Organism: Arabidopsis thaliana
Source: MapMan bin assignment (MapMan store resource 532)

Genes assigned to this bin (1):
- ORC2 (origin recognition complex second largest subunit 2)

MapMan bin: Cell division > DNA replication > preinitiation > origin recognition complex > component ORC2
Identifier: 13.1.1.1.2
Parent bin: Cell division > DNA replication > preinitiation > origin recognition complex
